# RNA processing > organelle machinery > pre-mRNA splicing > plastidial RNA splicing > group-II intron splicing > CRS2-CAF splicing factor complexes > component CRS2

Organism: Petunia axillaris
Source: MapMan bin assignment (PLAZA 5.0)

Genes assigned to this bin (1):
- Peaxi162Scf00394g00715

Identifier: 16.11.4.1.1.9.1
Parent bin: RNA processing > organelle machinery > pre-mRNA splicing > plastidial RNA splicing > group-II intron splicing > CRS2-CAF splicing factor complexes
